Organism: Triticum dicoccoides
Source: MapMan bin assignment (PLAZA 5.0)

Genes assigned to this bin (2):
- LOC119267018 (DNA mismatch repair protein MSH2)
- LOC119330781 (DNA mismatch repair protein MSH2-like)

MapMan bin: DNA damage response > mismatch repair (MMR) > MSH2-x mismatch repair heterodimer components > component MSH2
Identifier: 14.7.1.1
Parent bin: DNA damage response > mismatch repair (MMR) > MSH2-x mismatch repair heterodimer components
